UDP-alpha-D-glucuronate biosynthesis in Rhodococcus tukisamuensis

Class: Nucleotide-sugar biosynthesis. Proteins placed by automatic annotation (unreviewed entries).

Sub-pathway: UDP-alpha-D-glucuronate from UDP-alpha-D-glucose
Step 1 of 1: UDP-glucose 6-dehydrogenase (EC 1.1.1.22). Genes: SAMN05444580_103471 (A0A1G6TEC8), SAMN05444580_11144 (A0A1G7AMU1)
  UDP-alpha-D-glucose + 2 NAD(+) + H2O = UDP-alpha-D-glucuronate + 2 NADH + 3 H(+) [RHEA:23596]
